Epstein-Barr virus infection - Microtus oregoni (creeping vole)
KEGG pathway morg05169
Organism: Microtus oregoni (creeping vole) (Eukaryotes > Animals > Mammals > Rodents)
Genes are placed on KEGG's reference pathway by orthology. The organism may not use every step.
Class: Human Diseases > Infectious disease: viral

Epstein-Barr virus (EBV) is a gamma-herpes virus that widely infects human populations predominantly at an early age but remains mostly asymptomatic. EBV has been linked to a wide spectrum of human malignancies, including nasopharyngeal carcinoma and other hematologic cancers, like Hodgkin's lymphoma, Burkitt's lymphoma (BL), B-cell immunoblastic lymphoma in HIV patients, and posttransplant-associated lymphoproliferative diseases.  EBV has the unique ability to establish life-long latent infection in primary human B lymphocytes. During latent infection, EBV expresses a small subset of genes, including 6 nuclear antigens (EBNA-1, -2, -3A, -3B, -3C, and -LP), 3 latent membrane proteins (LMP-1, -2A, and -2B), 2 small noncoding RNAs (EBER-1 and 2). On the basis of these latent gene expression, three different latency patterns associated with the types of cancers are recognized.

## Interactions and regulation (reference wiring, genes placed by orthology)
- Tlr2 activates Myd88.
- Myd88 activates Irak4/121437200 [IRAK1]/121440306 [IRAK1].
- Irak4/121437200 [IRAK1]/121440306 [IRAK1] activates Tab1/Tab2.
- Nfkb1/Rela dissociates from Nfkbib/Nfkbia/Nfkbie.
- Nfkb1/Rela induces expression of Tnf and Il6.
- Fas activates Fadd.
- Fadd activates 121444834 [CASP8]/121458619 [CASP8].
- 121444834 [CASP8]/121458619 [CASP8] activates Casp3 and Bid.
- Bid activates Bax/Bak1.
- Bax/Bak1 indirectly activates 121434736 [CYC] group (121434736 [CYC], 121435586 [CYC], 121439072 [CYC], 121439303 [CYC], 121439899 [CYC], 121446193 [CYC], 121454900 [CYC], 121455103 [CYC], 121455788 [CYC], 121463471 [CYC]).
- 121434736 [CYC] group activates Apaf1.
- Apaf1 activates Casp9.
- Casp9 activates Casp3.
- 121432938 [EIF2AK2]/121433086 [EIF2AK2] activates Fadd.
- Rigi activates Mavs.
- Mavs activates the complex of Traf6/121440550 [TRAF6] + Map3k7 + Tab1/Tab2 and Traf3.
- The complex of Traf6/121440550 [TRAF6] + Map3k7 + Tab1/Tab2 activates Chuk group (Chuk, Ikbkb, 121437198 [IKBKG], 121440264 [IKBKG]) by phosphorylation.
- Chuk group phosphorylates Nfkbib/Nfkbia/Nfkbie.
- Traf3 activates the complex of Tbk1 + Ikbke.
- The complex of Tbk1 + Ikbke activates Irf7 and Irf3 by phosphorylation.
- Irf3 induces expression of 121448125 [IFNA] group (121448125 [IFNA], 121448126 [IFNA], 121448127 [IFNA], 121448197 [IFNA], 121448198 [IFNA], 121448492 [IFNA], 121448496 [IFNA], 121448498 [IFNA], 121448501 [IFNA], 121448502 [IFNA], 121448504 [IFNA], 121448505 [IFNA], 121448506 [IFNA], 121448508 [IFNA], 121448509 [IFNA], 121448510 [IFNA], 121448511 [IFNA], 121448512 [IFNA], 121448518 [IFNA], 121448524 [IFNA], 121448832 [IFNA]) and Ifnb1.
- Irf7 induces expression of 121448125 [IFNA] group and Ifnb1.
- Ifnb1 group (Ifnb1, 121448125 [IFNA], 121448126 [IFNA], 121448127 [IFNA], 121448197 [IFNA], 121448198 [IFNA], 121448492 [IFNA], 121448496 [IFNA], 121448498 [IFNA], 121448501 [IFNA], 121448502 [IFNA], 121448504 [IFNA], 121448505 [IFNA], 121448506 [IFNA], 121448508 [IFNA], 121448509 [IFNA], 121448510 [IFNA], 121448511 [IFNA], 121448512 [IFNA], 121448518 [IFNA], 121448524 [IFNA], 121448832 [IFNA]) activates Ifnar1/Ifnar2.
- Ifnar1/Ifnar2 activates Jak1 and Tyk2.
- Jak1 activates the complex of 121442179 [STAT1]/121458866 [STAT1] + Stat2 + Irf9.
- The complex of 121442179 [STAT1]/121458866 [STAT1] + Stat2 + Irf9 induces expression of 121432938 [EIF2AK2]/121433086 [EIF2AK2], Oas3 group (Oas3, Oas2, Oas1, 121444679 [OAS], 121445994 [OAS], 121446557 [OAS]), Irf7, Cxcl10 and 121443608 [ISG15]/121448909 [ISG15].
- Tyk2 activates the complex of 121442179 [STAT1]/121458866 [STAT1] + Stat2 + Irf9.
- The complex of Tap1/Tap2 + Tapbp binds the complex of Pdia3 + Calr/121448629 [CALR].
- The complex of Pdia3 + Calr/121448629 [CALR] binds 121435269 [MHC1] group (121435269 [MHC1], 121435270 [MHC1], 121435271 [MHC1], 121435272 [MHC1], 121435273 [MHC1], 121435274 [MHC1], 121435275 [MHC1], 121435277 [MHC1], 121435283 [MHC1], 121435313 [MHC1], 121435364 [MHC1], 121435376 [MHC1], 121435377 [MHC1], 121435378 [MHC1], 121435379 [MHC1], 121435380 [MHC1], 121435381 [MHC1], 121435382 [MHC1], 121435464 [MHC1], 121435500 [MHC1], 121435594 [MHC1], 121435668 [MHC1], 121435669 [MHC1], 121435693 [MHC1], 121435695 [MHC1], 121435698 [MHC1]).
- 121435269 [MHC1] group binds B2m.
- The complex of Sin3a + Sap30l/Sap30 + Ncor2 + Hdac1 group (Hdac1, Hdac2, 121438918 [HDAC1_2], 121443315 [HDAC1_2], 121443415 [HDAC1_2]) inhibits Rbpjl group (Rbpjl, Rbpj, 121441557 [RBPSUH], 121441558 [RBPSUH]).
- Rbpjl group induces expression of Cr2, Hes1, Fcer2, Runx3 and Myc.
- Usp7 activates Tp53.
- Tp53 induces expression of Cdkn1a, Gadd45a group (Gadd45a, Gadd45b, 121444490 [GADD45], 121453354 [GADD45]), Bax, Bak1, Ddb2/121437682 [DDB2] and Polk.
- Traf3/Traf5 indirectly activates Pik3ca group (Pik3ca, Pik3cb, Pik3r1, Pik3r2, 121441780 [PIK3CA_B_D], 121448116 [PIK3CA_B_D], 121448002 [PIK3R1_2_3]) and Map3k14.
- Map3k14 activates Chuk by phosphorylation.
- Chuk activates Relb/Nfkb2 by phosphorylation.
- Relb/Nfkb2 induces expression of Fcer2, Entpd1/Entpd8/Entpd3, Cd40, Cd44, Itgal, Icam1, Vim, Tnfaip3 and Bcl2.
- Pik3ca group activates Phosphatidylinositol-3,4,5-trisphosphate.
- Phosphatidylinositol-3,4,5-trisphosphate activates Akt1/Akt3/Akt2.
- Nfkb1/Rela induces expression of Fcer2, Entpd1/Entpd8/Entpd3, Cd40, Cd44, Itgal, Icam1, Vim, Tnfaip3 and Bcl2.
- Mdm2 inhibits Tp53 by ubiquitination.
- Tradd indirectly activates Map3k14.
- Tradd activates the complex of Traf6/121440550 [TRAF6] + Tab1/Tab2 + Map3k7 and the complex of Traf2 + Ripk1.
- The complex of Traf2 + Ripk1 activates Map2k3/Map2k6.
- Map2k3/Map2k6 activates Mapk14 group (Mapk14, Mapk13, Mapk12, Mapk11) by phosphorylation.
- Mapk14 group activates Jun by phosphorylation.
- Jun induces expression of Fcer2, Entpd1/Entpd8/Entpd3, Cd40, Cd44, Itgal, Icam1, Vim, Tnfaip3 and Bcl2.
- Map3k7 activates Chuk group and Map2k4/Map2k7 by phosphorylation.
- Map2k4/Map2k7 activates Mapk10/Mapk8/Mapk9 by phosphorylation.
- Mapk10/Mapk8/Mapk9 activates Jun by phosphorylation.
- Nedd4 inhibits Lyn and 121444492 [SYK]/121453505 [SYK] by ubiquitination.
- 121444492 [SYK]/121453505 [SYK] activates Pik3ca group.
- Pik3ca group activates Rac1.
- Lyn activates Pik3ca group.
- Jak3 activates the complex of 121442179 [STAT1]/121458866 [STAT1] + Stat3.
- Skp2 group (Skp2, 121439825 [SKP2], 121445087 [SKP2], 121445657 [SKP2], 121445658 [SKP2]) inhibits Cdkn1b by ubiquitination.
- Cdkn1b inhibits the complex of Cdk4/Cdk6/121461982 [CDK4] + Ccnd1 group (Ccnd1, Ccnd2, Ccnd3, 121457865 [CCND1]) and the complex of Cdk2 + Ccna2 group (Ccna2, Ccna1, Ccne1, Ccne2).
- The complex of Cdk2 + Ccna2 group phosphorylates Rb1.
- Rb1 dissociates from E2f1/E2f2/E2f3.
- The complex of Cdk4/Cdk6/121461982 [CDK4] + Ccnd1 group phosphorylates Rb1.
- Cdkn1a inhibits the complex of Cdk4/Cdk6/121461982 [CDK4] + Ccnd1 group and the complex of Cdk2 + Ccna2 group.
- Skp2 group activates Rb1 by ubiquitination.
- 121438466 [IGH] activates Lyn and 121444492 [SYK]/121453505 [SYK].
- 121444492 [SYK]/121453505 [SYK] activates the complex of 121436695 [BTK]/121437155 [BTK] + Blnk.
- 121444492 [SYK]/121453505 [SYK] indirectly activates 121444492 [SYK]/121453505 [SYK].
- The complex of 121436695 [BTK]/121437155 [BTK] + Blnk activates Plcg2.
- Plcg2 activates D-myo-Inositol 1,4,5-trisphosphate.
- Lyn activates the complex of 121436695 [BTK]/121437155 [BTK] + Blnk.
- Lyn indirectly activates Lyn.

## Genes
- 121441780: phosphatidylinositol 4,5-bisphosphate 3-kinase catalytic subunit delta isoform-like [K00922; EC 2.7.1.153]
- 121448116: phosphatidylinositol 4,5-bisphosphate 3-kinase catalytic subunit delta isoform isoform X1 [K00922; EC 2.7.1.153]
- Pik3ca (121453059): phosphatidylinositol 4,5-bisphosphate 3-kinase catalytic subunit alpha isoform [K00922; EC 2.7.1.153]
- Pik3cb (121464321): phosphatidylinositol 4,5-bisphosphate 3-kinase catalytic subunit beta isoform isoform X1 [K00922; EC 2.7.1.153]
- Entpd1 (121454626): ectonucleoside triphosphate diphosphohydrolase 1 isoform X1 [K01510; EC 3.6.1.5]
- Entpd8 (121463045): ectonucleoside triphosphate diphosphohydrolase 8 [K01510; EC 3.6.1.5]
- Entpd3 (121464318): ectonucleoside triphosphate diphosphohydrolase 3 isoform X1 [K01510; EC 3.6.1.5]
- Apaf1 (121462949): apoptotic protease-activating factor 1 [K02084]
- 121461982: cyclin-dependent kinase 4-like [K02089; EC 2.7.11.22]
- Cdk4 (121463961): cyclin-dependent kinase 4 [K02089; EC 2.7.11.22]
- Cdk6 (121463532): cyclin-dependent kinase 6 [K02091; EC 2.7.11.22]
- Bax (121449799): apoptosis regulator BAX isoform X1 [K02159]
- Bcl2 (121445969): apoptosis regulator Bcl-2 [K02161]
- Casp3 (121433874): caspase-3 [K02187; EC 3.4.22.56]
- Cdk2 (121464192): cyclin-dependent kinase 2 isoform X1 [K02206; EC 2.7.11.22]
- Fadd (121457709): FAS-associated death domain protein [K02373]
- Nfkb1 (121450269): nuclear factor NF-kappa-B p105 subunit isoform X1 [K02580]
- Nfkbib (121449504): NF-kappa-B inhibitor beta [K02581]
- 121448002: phosphatidylinositol 3-kinase regulatory subunit gamma isoform X1 [K02649]
- Pik3r1 (121455952): phosphatidylinositol 3-kinase regulatory subunit alpha isoform X1 [K02649]
- Pik3r2 (121462841): phosphatidylinositol 3-kinase regulatory subunit beta [K02649]
- Ripk1 (121433918): receptor-interacting serine/threonine-protein kinase 1 isoform X1 [K02861; EC 2.7.11.1]
- Psmd2 (121465086): 26S proteasome non-ATPase regulatory subunit 2 [K03028]
- 121437836: 26S proteasome regulatory subunit N10 [K03029]
- 121450463: 26S proteasome regulatory subunit N10 [K03029]
- Psmd14 (121433293): 26S proteasome non-ATPase regulatory subunit 14 [K03030]
- Psmd8 (121449470): 26S proteasome non-ATPase regulatory subunit 8 [K03031]
- Psmd1 (121447132): 26S proteasome non-ATPase regulatory subunit 1 [K03032]
- 121442497: 26S proteasome regulatory subunit N3 [K03033]
- 121457080: 26S proteasome regulatory subunit N3 [K03033]
- Psmd12 (121436267): 26S proteasome non-ATPase regulatory subunit 12 [K03035]
- Psmd11 (121456681): 26S proteasome non-ATPase regulatory subunit 11 [K03036]
- Psmd6 (121455154): 26S proteasome non-ATPase regulatory subunit 6 [K03037]
- Psmd7 (121447595): 26S proteasome non-ATPase regulatory subunit 7 [K03038]
- Psmd13 (121458035): 26S proteasome non-ATPase regulatory subunit 13 [K03039]
- 121434726: 26S proteasome regulatory subunit T1 [K03061]
- Psmc2 (121458903): 26S proteasome regulatory subunit 7 [K03061]
- Psmc1 (121434480): 26S proteasome regulatory subunit 4 [K03062]
- 121439032: 26S proteasome regulatory subunit T2 [K03062]
- Psmc4 (121449345): 26S proteasome regulatory subunit 6B [K03063]
- Psmc6 (121435140): 26S proteasome regulatory subunit 10B [K03064]
- Psmc3 (121437637): 26S proteasome regulatory subunit 6A [K03065]
- Psmc5 (121436184): 26S proteasome regulatory subunit 8 [K03066]
- Tnf (121435312): tumor necrosis factor isoform X1 [K03156]
- Cd40 (121460322): tumor necrosis factor receptor superfamily member 5 [K03160]
- Tradd (121447075): tumor necrosis factor receptor type 1-associated DEATH domain protein [K03171]
- Traf2 (121463096): TNF receptor-associated factor 2 [K03173; EC 2.3.2.27]
- Traf3 (121434311): TNF receptor-associated factor 3 isoform X1 [K03174]
- 121440550: TNF receptor-associated factor 6 [K03175; EC 2.3.2.27]
- Traf6 (121465651): TNF receptor-associated factor 6 [K03175; EC 2.3.2.27]
- Polk (121455752): DNA polymerase kappa [K03511; EC 2.7.7.7]
- Skp2 (121433099): S-phase kinase-associated protein 2 isoform X1 [K03875]
- 121439825: F-box and leucine-rich repeat protein 1 (S-phase kinase-associated protein 2) [K03875]
- 121445087: F-box and leucine-rich repeat protein 1 (S-phase kinase-associated protein 2) [K03875]
- 121445657: F-box and leucine-rich repeat protein 1 (S-phase kinase-associated protein 2) [K03875]
- 121445658: F-box and leucine-rich repeat protein 1 (S-phase kinase-associated protein 2) [K03875]
- Cr2 (121435805): complement receptor type 2 [K04012]
- Myc (121461531): myc proto-oncogene protein [K04377]
- Fas (121454281): tumor necrosis factor receptor superfamily member 6 [K04390]
- Rac1 (121464919): ras-related C3 botulinum toxin substrate 1 [K04392]
- 121444834: caspase-8-like [K04398; EC 3.4.22.61]
- 121458619: caspase-8-like [K04398; EC 3.4.22.61]
- Casp9 (121448746): caspase-9 isoform X1 [K04399; EC 3.4.22.62]
- Gadd45a (121438388): growth arrest and DNA damage-inducible protein GADD45 alpha [K04402]
- 121444490: growth arrest and DNA damage-inducible protein GADD45 gamma isoform X1 [K04402]
- 121453354: growth arrest and DNA damage-inducible protein GADD45 gamma isoform X1 [K04402]
- Gadd45b (121459519): growth arrest and DNA damage-inducible protein GADD45 beta [K04402]
- Tab1 (121461507): TAK1-binding protein 1 [K04403]
- Tab2 (121466422): TGF-beta-activated kinase 1 and MAP3K7-binding protein 2 [K04404]
- Map3k7 (121458412): mitogen-activated protein kinase kinase kinase 7 isoform X1 [K04427; EC 2.7.11.25]
- Map2k4 (121456383): dual specificity mitogen-activated protein kinase kinase 4 isoform X1 [K04430; EC 2.7.12.2]
- Map2k7 (121464926): dual specificity mitogen-activated protein kinase kinase 7 isoform X1 [K04431; EC 2.7.12.2]
- Map2k3 (121456403): dual specificity mitogen-activated protein kinase kinase 3 [K04432; EC 2.7.12.2]
- Map2k6 (121436314): dual specificity mitogen-activated protein kinase kinase 6 isoform X1 [K04433; EC 2.7.12.2]
- Mapk10 (121440925): mitogen-activated protein kinase 10 isoform X1 [K04440; EC 2.7.11.24]
- Mapk8 (121455025): mitogen-activated protein kinase 8 isoform X1 [K04440; EC 2.7.11.24]
- Mapk9 (121456117): mitogen-activated protein kinase 9 isoform X1 [K04440; EC 2.7.11.24]
- Mapk14 (121435212): mitogen-activated protein kinase 14 isoform X1 [K04441; EC 2.7.11.24]
- Mapk13 (121435574): mitogen-activated protein kinase 13 [K04441; EC 2.7.11.24]
- Mapk12 (121461212): mitogen-activated protein kinase 12 isoform X1 [K04441; EC 2.7.11.24]
- Mapk11 (121461365): mitogen-activated protein kinase 11 isoform X1 [K04441; EC 2.7.11.24]
- Jun (121448148): transcription factor AP-1 [K04448]
- Tp53 (121456449): cellular tumor antigen p53 isoform X1 [K04451]
- Akt1 (121434429): RAC-alpha serine/threonine-protein kinase [K04456; EC 2.7.11.1]
- Akt3 (121435875): RAC-gamma serine/threonine-protein kinase isoform X1 [K04456; EC 2.7.11.1]
- Akt2 (121449224): RAC-beta serine/threonine-protein kinase isoform X1 [K04456; EC 2.7.11.1]
- Map3k14 (121436161): mitogen-activated protein kinase kinase kinase 14 isoform X1 [K04466; EC 2.7.11.25]
- Chuk (121454691): inhibitor of nuclear factor kappa-B kinase subunit alpha isoform X1 [K04467; EC 2.7.11.10]
- Nfkb2 (121453851): nuclear factor NF-kappa-B p100 subunit isoform X1 [K04469]
- Ccnd1 (121454505): G1/S-specific cyclin-D1 [K04503]
- 121457865: G1/S-specific cyclin-D1 [K04503]
- Stat3 (121442318): signal transducer and activator of transcription 3 isoform X1 [K04692]
- Irf9 (121434950): interferon regulatory factor 9 isoform X1 [K04693]
- Bid (121443582): BH3 interacting domain death agonist [K04726]
- Myd88 (121464317): myeloid differentiation primary response protein MyD88 [K04729]
- 121437200: interleukin-1 receptor-associated kinase 1 [K04730; EC 2.7.11.1]
- 121440306: interleukin-1 receptor-associated kinase 1-like [K04730; EC 2.7.11.1]
- Irak4 (121441443): interleukin-1 receptor-associated kinase 4 [K04733; EC 2.7.11.1]
- Nfkbia (121452602): NF-kappa-B inhibitor alpha [K04734]
- Rela (121454688): transcription factor p65 isoform X1 [K04735]
- Ifnar1 (121461778): interferon alpha/beta receptor 1 [K05130]
- Ifnar2 (121461923): interferon alpha/beta receptor 2 [K05131]
- Il6 (121439902): interleukin-6 [K05405]
- Tbk1 (121461912): serine/threonine-protein kinase TBK1 [K05410; EC 2.7.11.10]
- Irf3 (121451666): interferon regulatory factor 3 [K05411]
- 121448125: interferon alpha-12-like [K05414]
- 121448126: interferon alpha-12-like [K05414]
- 121448127: interferon alpha-1-like [K05414]
- 121448197: interferon alpha-12-like [K05414]
- 121448198: interferon alpha-12-like [K05414]
- 121448492: interferon alpha-12-like [K05414]
- 121448496: interferon alpha-12-like [K05414]
- 121448498: interferon alpha-12-like [K05414]
- 121448501: interferon alpha-12-like [K05414]
- 121448502: interferon alpha-12-like [K05414]
- 121448504: interferon alpha-12 [K05414]
- 121448505: interferon alpha-12-like [K05414]
- 121448506: interferon alpha-12-like [K05414]
- 121448508: interferon alpha-12-like [K05414]
- 121448509: interferon alpha-12-like [K05414]
- 121448510: interferon alpha-12-like [K05414]
- 121448511: interferon alpha-12-like [K05414]
- 121448512: interferon alpha-12-like [K05414]
- 121448518: interferon alpha-12-like [K05414]
- 121448524: interferon alpha-12-like [K05414]
- 121448832: interferon alpha-1-like [K05414]
- Ifnb1 (121447990): interferon beta [K05415]
- Tap1 (121435237): ATP-binding cassette, subfamily B (MDR/TAP), member 2 [K05653; EC 7.4.2.14]
- Tap2 (121435242): ATP-binding cassette, subfamily B (MDR/TAP), member 3 [K05654; EC 7.4.2.14]
- Itgal (121457663): integrin alpha-L [K05718]
- Lyn (121451525): tyrosine-protein kinase Lyn isoform X1 [K05854; EC 2.7.10.2]
- 121444492: spleen tyrosine kinase [K05855; EC 2.7.10.2]
- 121453505: spleen tyrosine kinase [K05855; EC 2.7.10.2]
- Plcg2 (121447066): 1-phosphatidylinositol 4,5-bisphosphate phosphodiesterase gamma-2 [K05859; EC 3.1.4.11]
- Nfkbie (121450806): NF-kappa-B inhibitor epsilon [K05872]
- 121441557: recombining binding protein suppressor of hairless-like isoform X1 [K06053]
- 121441558: recombining binding protein suppressor of hairless-like isoform X1 [K06053]
- Rbpjl (121460095): recombining binding protein suppressor of hairless-like protein [K06053]
- Rbpj (121460739): recombining binding protein suppressor of hairless isoform X1 [K06053]
- Hes1 (121445176): transcription factor HES-1 [K06054]
- Snw1 (121452286): SNW domain-containing protein 1 [K06063]
- Ncor2 (121446625): nuclear receptor co-repressor 2 [K06065]
- 121438918: LOW QUALITY PROTEIN: histone deacetylase 1-like [K06067; EC 3.5.1.98]
- 121443315: LOW QUALITY PROTEIN: histone deacetylase 1-like [K06067; EC 3.5.1.98]
- 121443415: LOW QUALITY PROTEIN: histone deacetylase 1-like [K06067; EC 3.5.1.98]
- Hdac1 (121448269): histone deacetylase 1 [K06067; EC 3.5.1.98]
- Hdac2 (121449324): histone deacetylase 2 [K06067; EC 3.5.1.98]
- Cd44 (121465597): CD44 antigen isoform X1 [K06256]
- Cd3d (121438266): T-cell surface glycoprotein CD3 delta chain [K06450]
- Cd3e (121438262): T-cell surface glycoprotein CD3 epsilon chain [K06451]
- Cd3g (121438265): T-cell surface glycoprotein CD3 gamma chain [K06452]
- Cd247 (121455400): T-cell surface glycoprotein CD3 zeta chain [K06453]
- Cd19 (121457871): B-lymphocyte antigen CD19 isoform X1 [K06465]
- Fcer2 (121465072): low affinity immunoglobulin epsilon Fc receptor [K06468]
- Icam1 (121451925): intercellular adhesion molecule 1 isoform X1 [K06490]
- Rb1 (121459112): retinoblastoma-associated protein [K06618]
- E2f3 (121434086): transcription factor E2F3 isoform X1 [K06620]
- Cdkn1b (121441659): cyclin-dependent kinase inhibitor 1B [K06624]
- Cdkn1a (121435589): cyclin-dependent kinase inhibitor 1 [K06625]
- Ccne1 (121443216): G1/S-specific cyclin-E1 [K06626]
- Ccne2 (121451458): G1/S-specific cyclin-E2 [K06626]
- Ccna2 (121452823): cyclin-A2 [K06627]
- Ccna1 (121452921): cyclin-A1 [K06627]
- Mdm2 (121460179): E3 ubiquitin-protein ligase Mdm2 [K06643; EC 2.3.2.27]
- Adrm1 (121440800): proteasomal ubiquitin receptor ADRM1 isoform X1 [K06691]
- 121435269: H-2 class I histocompatibility antigen, Q10 alpha chain-like isoform X1 [K06751]
- 121435270: H-2 class I histocompatibility antigen, Q10 alpha chain-like isoform X1 [K06751]
- 121435271: H-2 class I histocompatibility antigen, Q10 alpha chain-like isoform X1 [K06751]
- 121435272: H-2 class I histocompatibility antigen, Q10 alpha chain-like isoform X1 [K06751]
- 121435273: H-2 class I histocompatibility antigen, Q10 alpha chain-like isoform X1 [K06751]
- 121435274: H-2 class I histocompatibility antigen, Q10 alpha chain-like isoform X1 [K06751]
- 121435275: H-2 class I histocompatibility antigen, Q10 alpha chain-like isoform X1 [K06751]
- 121435277: RT1 class I histocompatibility antigen, AA alpha chain-like isoform X1 [K06751]
- 121435283: H-2 class I histocompatibility antigen, Q10 alpha chain-like isoform X1 [K06751]
- 121435313: H-2 class I histocompatibility antigen, Q10 alpha chain-like [K06751]
- 121435364: class I histocompatibility antigen, Non-RT1.A alpha-1 chain-like isoform X1 [K06751]
- 121435376: class I histocompatibility antigen, Non-RT1.A alpha-1 chain-like isoform X1 [K06751]
- 121435377: H-2 class I histocompatibility antigen, Q10 alpha chain-like isoform X1 [K06751]
- 121435378: H-2 class I histocompatibility antigen, Q10 alpha chain-like [K06751]
- 121435379: H-2 class I histocompatibility antigen, D-37 alpha chain-like [K06751]
- 121435380: H-2 class I histocompatibility antigen, L-D alpha chain-like [K06751]
- 121435381: H-2 class I histocompatibility antigen, L-D alpha chain-like isoform X1 [K06751]
- 121435382: H-2 class I histocompatibility antigen, D-37 alpha chain-like isoform X1 [K06751]
- 121435464: class I histocompatibility antigen, B alpha chain-like [K06751]
- 121435500: patr class I histocompatibility antigen, A-126 alpha chain-like [K06751]
- 121435594: patr class I histocompatibility antigen, A-2 alpha chain-like [K06751]
- 121435668: class I histocompatibility antigen, Gogo-B*0103 alpha chain-like [K06751]
- 121435669: H-2 class I histocompatibility antigen, Q10 alpha chain-like [K06751]
- 121435693: saoe class I histocompatibility antigen, A alpha chain-like [K06751]
- 121435695: putative HLA class I histocompatibility antigen, alpha chain H [K06751]
- 121435698: patr class I histocompatibility antigen, A-126 alpha chain-like [K06751]
- 121435294: rano class II histocompatibility antigen, A beta chain-like [K06752]
- 121435295: H-2 class II histocompatibility antigen, A beta chain-like [K06752]
- 121435296: H-2 class II histocompatibility antigen, E-S beta chain-like [K06752]
- 121435298: class II histocompatibility antigen, M beta 1 chain [K06752]
- 121435299: class II histocompatibility antigen, M alpha chain [K06752]
- 121435301: HLA class II histocompatibility antigen, DP beta 1 chain-like [K06752]
- 121435302: H-2 class II histocompatibility antigen, I-E alpha chain-like [K06752]
- 121435303: H-2 class II histocompatibility antigen, A-F alpha chain-like [K06752]
- 121435304: RLA class II histocompatibility antigen, DP alpha-1 chain isoform X1 [K06752]
- 121435309: HLA class II histocompatibility antigen, DO alpha chain [K06752]
- 121435311: H-2 class II histocompatibility antigen, E-S beta chain-like isoform X1 [K06752]
- 121435709: HLA class II histocompatibility antigen, DR beta 5 chain-like [K06752]
- 121435710: H-2 class II histocompatibility antigen, E-U alpha chain [K06752]
- 121435711: HLA class II histocompatibility antigen, DO beta chain [K06752]
- 121438466: immunoglobulin epsilon heavy chain-like [K06856]
- Ikbkb (121462326): inhibitor of nuclear factor kappa-B kinase subunit beta [K07209; EC 2.7.11.10]
- 121437198: inhibitor of nuclear factor kappa-B kinase subunit gamma [K07210]
- 121440264: inhibitor of nuclear factor kappa-B kinase subunit gamma [K07210]
- Ikbke (121446542): inhibitor of nuclear factor kappa-B kinase subunit epsilon isoform X1 [K07211; EC 2.7.11.10]
- 121436695: Bruton agammaglobulinemia tyrosine kinase [K07370; EC 2.7.10.2]
- 121437155: Bruton agammaglobulinemia tyrosine kinase [K07370; EC 2.7.10.2]
- Blnk (121454039): B-cell linker protein isoform X1 [K07371]
- Vim (121432726): vimentin [K07606]
- B2m (121465699): beta-2-microglobulin [K08055]
- Pdia3 (121465639): protein disulfide-isomerase A3 [K08056; EC 5.3.4.1]
- Calr (121447496): calreticulin [K08057]
- 121448629: calreticulin-like [K08057]
- Tapbp (121435261): TAP binding protein (tapasin) [K08058]
- 121434736: cytochrome c, somatic [K08738]
- 121435586: cytochrome c, somatic-like [K08738]
- 121439072: cytochrome c, testis-specific [K08738]
- 121439303: cytochrome c, testis-specific [K08738]
- 121439899: cytochrome c, somatic [K08738]
- 121446193: cytochrome c, somatic-like [K08738]
- 121454900: cytochrome c, somatic-like [K08738]
- 121455103: cytochrome c, somatic [K08738]
- 121455788: cytochrome c, somatic-like [K08738]
- 121463471: cytochrome c, somatic-like [K08738]
- Relb (121449466): transcription factor RelB isoform X1 [K09253]
- Runx3 (121448460): runt-related transcription factor 3 [K09279]
- E2f2 (121448904): transcription factor E2F2 isoform X1 [K09389]
- Irf7 (121457785): interferon regulatory factor 7 isoform X1 [K09447]
- Traf5 (121435869): TNF receptor-associated factor 5 [K09849]
- Ddb2 (121437671): DNA damage-binding protein 2 [K10140]
- 121437682: DNA damage-binding protein 2 [K10140]
- Ccnd2 (121435389): G1/S-specific cyclin-D2 [K10151]
- Ccnd3 (121450483): G1/S-specific cyclin-D3 isoform X1 [K10152]
- Tlr2 (121452676): toll-like receptor 2 [K10159]
- Nedd4 (121465993): E3 ubiquitin-protein ligase NEDD4 isoform X1 [K10591; EC 2.3.2.26]
- Jak1 (121448662): tyrosine-protein kinase JAK1 [K11217; EC 2.7.10.2]
- Jak3 (121462728): tyrosine-protein kinase JAK3 isoform X1 [K11218; EC 2.7.10.2]
- Tyk2 (121451603): non-receptor tyrosine-protein kinase TYK2 isoform X1 [K11219; EC 2.7.10.2]
- 121442179: signal transducer and activator of transcription 1-like [K11220]
- 121458866: signal transducer and activator of transcription 1 [K11220]
- Stat2 (121462696): signal transducer and activator of transcription 2 [K11221]
- Sin3a (121438235): paired amphipathic helix protein Sin3a [K11644]
- Usp7 (121463667): ubiquitin carboxyl-terminal hydrolase 7 [K11838; EC 3.4.19.12]
- Tnfaip3 (121450083): tumor necrosis factor, alpha-induced protein 3 [K11859; EC 3.4.19.12]
- 121443608: ubiquitin-like protein ISG15 [K12159]
- 121448909: ubiquitin-like protein ISG15 [K12159]
- Rigi (121458250): antiviral innate immune response receptor RIG-I [K12646; EC 5.6.2.6]
- Mavs (121460460): mitochondrial antiviral-signaling protein isoform X1 [K12648]
- Cxcl10 (121460878): C-X-C motif chemokine 10 [K12671]
- Bak1 (121435620): bcl-2 homologous antagonist/killer [K14021]
- 121444679: 2'-5'-oligoadenylate synthase 1A-like [K14216; EC 2.7.7.84]
- Oas3 (121445981): 2'-5'-oligoadenylate synthase 3 isoform X1 [K14216; EC 2.7.7.84]
- Oas2 (121445982): 2'-5'-oligoadenylate synthase 2 isoform X1 [K14216; EC 2.7.7.84]
- 121445994: 2'-5'-oligoadenylate synthase 1A-like [K14216; EC 2.7.7.84]
- Oas1 (121446177): LOW QUALITY PROTEIN: 2'-5'-oligoadenylate synthase 1 [K14216; EC 2.7.7.84]
- 121446557: 2'-5'-oligoadenylate synthase 1A-like [K14216; EC 2.7.7.84]
- 121432938: interferon-induced, double-stranded RNA-activated protein kinase-like [K16195; EC 2.7.11.1]
- 121433086: interferon-induced, double-stranded RNA-activated protein kinase-like isoform X1 [K16195; EC 2.7.11.1]
- Bcl2l11 (121460471): Bcl-2-like protein 11 [K16341]
- 121465824: Bcl-2-like protein 11 [K16341]
- E2f1 (121460216): transcription factor E2F1 [K17454]
- Sap30l (121456579): histone deacetylase complex subunit SAP30 [K19202]
- Sap30 (121462336): histone deacetylase complex subunit SAP30 [K19202]
- Tapbpl (121465382): tapasin-related protein [K28445]
